CTP biosynthesis via de novo pathway in Varanus komodoensis

Class: Pyrimidine metabolism. Proteins placed by automatic annotation (unreviewed entries).

Sub-pathway: CTP from UDP
Step 2 of 2: CTP synthase (glutamine hydrolyzing) (EC 6.3.4.2). Genes: CTPS1 (A0A8D2IW48), CTPS2 (A0A8D2LWY2)
  UTP + L-glutamine + ATP + H2O = CTP + L-glutamate + ADP + phosphate + 2 H(+) [RHEA:26426]
